EMBL GEMs Roseovarius atlanticus R12B: Nucleotide Metabolism
Organism: Roseovarius atlanticus R12B
3 reactions and 3 genes.
The model file names no subsystems; reactions are grouped by the subsystem or pathway that their identifiers have in BiGG, VMH, KEGG or MetaCyc, so a group may be only a fragment of its pathway.

1. Adenylate kinase (Inorganic triphosphate) (ADK2), EC 2.7.4.3
   AMP + Inorganic triphosphate ⇌ ADP + Diphosphate  (cytosol)
   Genes: WP_057792948.1

2. CTP synthase  NH3 (CTPS1), EC 6.3.4.2
   ATP + Ammonium + UTP → ADP + CTP + 2 H+ + Phosphate  (cytosol)
   Genes: WP_057790047.1

3. 5-Methylcytosine aminohydrolase (MCSNAH), EC 3.5.4.1
   H+ + H2O + 5-Methylcytosine ⇌ Ammonium + Thymine  (cytosol)
   Genes: WP_057790220.1

Genes: WP_057792948.1, WP_057790047.1, WP_057790220.1